Organism: Aurantiacibacter gangjinensis. Proteins placed by automatic annotation (unreviewed entries).

Sub-pathway: L-cysteine from L-serine
Step 2 of 2: cysteine synthase (EC 2.5.1.47). Genes: AAW01_02390 (A0A0G9MQN8)
  O-acetyl-L-serine + hydrogen sulfide = L-cysteine + acetate [RHEA:14829]

Pathway: L-cysteine biosynthesis (amino-acid biosynthesis) in Aurantiacibacter gangjinensis.
